A KEGG organism pathway
Organism: Streptomyces peucetius subsp. caesius (Prokaryotes > Bacteria > Actinomycetota > Streptomyces)
Projected from a reference pathway through KEGG orthologs, so not all of it need apply to this organism.

Genes:
* CGZ69_05450: D-alanyl-D-alanine dipeptidase [K08641; EC 3.4.13.22]
* CGZ69_25885: D-alanine--D-alanine ligase A [K01921; EC 6.3.2.4]
* CGZ69_21300: alanine racemase [K01775; EC 5.1.1.1]
* CGZ69_09000: UDP-N-acetylmuramoyl-tripeptide--D-alanyl-D-alanine ligase [K01929; EC 6.3.2.10]
* CGZ69_08995: phospho-N-acetylmuramoyl-pentapeptide-transferase [K01000; EC 2.7.8.13]
* murG (CGZ69_08980): undecaprenyldiphospho-muramoylpentapeptide beta-N-acetylglucosaminyltransferase [K02563; EC 2.4.1.227]
* CGZ69_09715: hypothetical protein [K18353]

This pathway is Vancomycin resistance - Streptomyces peucetius subsp. caesius.
KEGG pathway speu01502
Class: Human Diseases > Drug resistance: antimicrobial
